Organism: Maribacter ulvicola. Proteins placed by automatic annotation (unreviewed entries).

Sub-pathway: L-cysteine from L-serine
Step 2 of 2: cysteine synthase (EC 2.5.1.47). Genes: SAMN05421797_107184 (A0A1N6YX52)
  O-acetyl-L-serine + hydrogen sulfide = L-cysteine + acetate [RHEA:14829]

Pathway: L-cysteine biosynthesis (amino-acid biosynthesis) in Maribacter ulvicola.
